# Cysteine and methionine metabolism - Bdellovibrio sp. qaytius
KEGG pathway bdq00270
Organism: Bdellovibrio sp. qaytius (Prokaryotes > Bacteria > Bdellovibrionota > Bdellovibrio)
The steps and any description are KEGG's general ones. This genome's genes are matched to them by orthology.
Class: Metabolism > Amino acid metabolism

Cysteine and methionine are sulfur-containing amino acids. Cysteine is synthesized from serine through different pathways in different organism groups. In bacteria and plants, cysteine is converted from serine (via acetylserine) by transfer of hydrogen sulfide. In animals, methionine-derived homocysteine is used as sulfur source and its condensation product with serine (cystathionine) is converted to cysteine. Cysteine is metabolized to pyruvate in multiple routes. Methionine is an essential amino acid, which animals cannot synthesize. In bacteria and plants, methionine is synthesized from aspartate. S-Adenosylmethionine (SAM), synthesized from methionine and ATP, is a methyl group donor in many important transfer reactions including DNA methylation for regulation of gene expression. SAM may also be used to regenerate methionine in the methionine salvage pathway.

## Methionine degradation (module M00035, complete in this genome)
1. L-Methionine => S-Adenosyl-L-methionine. Orthophosphate + Diphosphate + S-Adenosyl-L-methionine <=> ATP + L-Methionine + H2O (R00177, EC 2.5.1.6). Catalysed by S-adenosylmethionine synthetase: CIK05_03280.
2. S-Adenosyl-L-methionine => S-Adenosyl-L-homocysteine. S-Adenosyl-L-methionine + DNA cytosine <=> S-Adenosyl-L-homocysteine + 5-Methylcytosine in DNA (R04858, EC 2.1.1.37). Catalysed by DNA (cytosine-5)-methyltransferase 1: CIK05_11825.
3. S-Adenosyl-L-homocysteine => L-Homocysteine. S-Adenosyl-L-homocysteine + H2O <=> Adenosine + L-Homocysteine (R00192, EC 3.13.2.1). Catalysed by adenosylhomocysteinase: CIK05_05485.
4. L-Serine + L-Homocysteine => L-Cystathionine. L-Serine + L-Homocysteine <=> L-Cystathionine + H2O (R01290, EC 4.2.1.22). Catalysed by cystathionine beta-synthase: CIK05_15520.

## Further reactions
* S-Adenosylmethioninamine => 5'-Methylthioadenosine. S-Adenosylmethioninamine + Putrescine <=> 5'-Methylthioadenosine + Spermidine (R01920, EC 2.5.1.16). Catalysed by spermidine synthase: CIK05_14870.
* 5'-Methylthioadenosine => 5-Methylthio-D-ribose. 5'-Methylthioadenosine + H2O <=> Adenine + 5-Methylthio-D-ribose (R01401, EC 3.2.2.9). Catalysed by adenosylhomocysteine nucleosidase: CIK05_12150.
* 5'-Methylthioadenosine => S-Methyl-5-thio-D-ribose 1-phosphate. 5'-Methylthioadenosine + Orthophosphate <=> Adenine + S-Methyl-5-thio-D-ribose 1-phosphate (R01402, EC 2.4.2.28). Catalysed by purine-nucleoside/S-methyl-5'-thioadenosine phosphorylase / adenosine deaminase: CIK05_15335.
* S-Methyl-5-thio-D-ribose 1-phosphate <=> S-Methyl-5-thio-D-ribulose 1-phosphate (R04420, EC 5.3.1.23). Catalysed by methylthioribose-1-phosphate isomerase: mtnA (CIK05_12160).
* L-Aspartate => 4-Phospho-L-aspartate. ATP + L-Aspartate <=> ADP + 4-Phospho-L-aspartate (R00480, EC 2.7.2.4). Catalysed by aspartate kinase: CIK05_02640, CIK05_07390.
* 4-Phospho-L-aspartate => L-Aspartate 4-semialdehyde. L-Aspartate 4-semialdehyde + Orthophosphate + NADP+ <=> 4-Phospho-L-aspartate + NADPH + H+ (R02291, EC 1.2.1.11). Catalysed by aspartate-semialdehyde dehydrogenase: CIK05_02515.
* L-Cystathionine => L-Homocysteine. L-Cystathionine + H2O <=> L-Homocysteine + Ammonia + Pyruvate (R01286, EC 4.4.1.13). Catalysed by cysteine-S-conjugate beta-lyase: CIK05_00995.
* L-Homocysteine => L-Methionine. 5-Methyltetrahydrofolate + L-Homocysteine <=> Tetrahydrofolate + L-Methionine (R00946, EC 2.1.1.13). Catalysed by 5-methyltetrahydrofolate--homocysteine methyltransferase: CIK05_07200.
* S-Adenosyl-L-homocysteine => S-Ribosyl-L-homocysteine. S-Adenosyl-L-homocysteine + H2O <=> S-Ribosyl-L-homocysteine + Adenine (R00194, EC 3.2.2.9). Catalysed by adenosylhomocysteine nucleosidase: CIK05_12150.
* L-Cystathionine <=> L-Cysteine. L-Cystathionine + H2O <=> L-Cysteine + Ammonia + 2-Oxobutanoate (R01001, EC 4.4.1.1). Catalysed by cystathionine gamma-lyase: CIK05_15515.
* L-Serine <=> O-Acetyl-L-serine. L-Serine + Acetyl-CoA <=> O-Acetyl-L-serine + CoA (R00586, EC 2.3.1.30). Catalysed by serine O-acetyltransferase: cysE (CIK05_12670).
* 2-Oxobutanoate <=> (S)-2-Aminobutanoate. (S)-2-Aminobutanoate + 2-Oxoglutarate <=> 2-Oxobutanoate + L-Glutamate (R10991, EC 2.6.1.42). Catalysed by branched-chain amino acid aminotransferase: CIK05_13485.
* (S)-2-Aminobutanoate => gamma-L-Glutamyl-L-2-aminobutyrate. ATP + L-Glutamate + (S)-2-Aminobutanoate <=> ADP + Orthophosphate + gamma-L-Glutamyl-L-2-aminobutyrate (R10993, EC 6.3.2.2). Catalysed by glutamate---cysteine ligase: gshA (CIK05_00720).
* L-Cysteine <=> Pyruvate. L-Cysteine + H2O <=> Hydrogen sulfide + Pyruvate + Ammonia (R00782, EC 4.4.1.1, 4.4.1.13). Catalysed by cystathionine gamma-lyase: CIK05_15515; cysteine-S-conjugate beta-lyase: CIK05_00995.
* 3-Sulfino-L-alanine => 3-Sulfinylpyruvate. 3-Sulfino-L-alanine + 2-Oxoglutarate <=> 3-Sulfinylpyruvate + L-Glutamate (R02619, EC 2.6.1.1). Catalysed by aspartate aminotransferase: CIK05_02925, CIK05_13235.
* Mercaptopyruvate => Pyruvate. Mercaptopyruvate + Thioredoxin <=> Hydrogen sulfide + Pyruvate + Thioredoxin disulfide (R03105, EC 2.8.1.2). Catalysed by thiosulfate/3-mercaptopyruvate sulfurtransferase: CIK05_03500.
* L-Cysteine <=> Mercaptopyruvate. L-Cysteine + 2-Oxoglutarate <=> Mercaptopyruvate + Glutamate (R00896, EC 2.6.1.1). Catalysed by aspartate aminotransferase: CIK05_02925, CIK05_13235.
* L-Cysteate <=> 3-Sulfopyruvate. L-Cysteate + 2-Oxoglutarate <=> 3-Sulfopyruvate + L-Glutamate (R02433, EC 2.6.1.1). Catalysed by aspartate aminotransferase: CIK05_02925, CIK05_13235.
* L-Cystine => Thiocysteine. L-Cystine + H2O <=> Pyruvate + Ammonia + Thiocysteine (R02408, EC 4.4.1.1, 4.4.1.13). Catalysed by cystathionine gamma-lyase: CIK05_15515; cysteine-S-conjugate beta-lyase: CIK05_00995.
* 3-Phosphonooxypyruvate <=> 3-Phospho-D-glycerate. 3-Phospho-D-glycerate + NAD+ <=> 3-Phosphonooxypyruvate + NADH + H+ (R01513, EC 1.1.1.95). Catalysed by D-3-phosphoglycerate dehydrogenase / 2-oxoglutarate reductase: CIK05_04605, CIK05_06250.
* L-Methionine S-oxide => L-Methionine. L-Methionine + Thioredoxin disulfide + H2O <=> L-Methionine S-oxide + Thioredoxin (R02025, EC 1.8.4.14). Catalysed by L-methionine (R)-S-oxide reductase: CIK05_07410.
* (2R)-3-Sulfolactate <=> 3-Sulfopyruvate. (2R)-3-Sulfolactate + NAD+ <=> 3-Sulfopyruvate + NADH + H+ (R07136, EC 1.1.1.37). Catalysed by malate dehydrogenase: mdh (CIK05_15560).

## Compounds on the reference map, across all species
S-Adenosyl-L-methionine; S-Adenosyl-L-homocysteine; Pyruvate; L-Alanine; L-Aspartate; Glutathione; Sulfate; L-Serine; L-Methionine; Sulfite; L-Cysteine; 2-Oxobutanoate; L-Homocysteine; 5'-Methylthioadenosine; 3-Phospho-D-glycerate; L-Homoserine; Hydrogen sulfide; Methanethiol; L-Aspartate 4-semialdehyde; L-Cystine; L-Cysteate; 3-Sulfino-L-alanine; D-Cysteine; Mercaptopyruvate; O-Acetyl-L-serine; O-Phospho-L-serine; O-Acetyl-L-homoserine; O-Phospho-L-homoserine; O-Succinyl-L-homoserine; S-Adenosylmethioninamine; 4-Methylthio-2-oxobutanoic acid; 1-Aminocyclopropane-1-carboxylate; L-Homocystine; Thiocysteine; Dehydroalanine; L-Cystathionine; (S)-2-Aminobutanoate; L-Methionine S-oxide; 4-Phospho-L-aspartate; 5-Methylthio-D-ribose; N-Formylmethionine; 3-Phosphonooxypyruvate; S-Inosyl-L-homocysteine; S-Ribosyl-L-homocysteine; S-Methyl-5-thio-D-ribose 1-phosphate; S-Methyl-5-thio-D-ribulose 1-phosphate; Nicotianamine; Aminoacyl-L-methionine; S-Glutathionyl-L-cysteine; 3-Sulfinylpyruvate; 3-Sulfopyruvate; 3-Mercaptolactate; S-Sulfo-L-cysteine; Ethylene; 3-(Methylthio)propanoate; Sulfur dioxide; 1-Deoxy-D-xylulose 5-phosphate; HSO3-; (S)-3-Sulfolactate; (2R)-3-Sulfolactate; 1,2-Dihydroxy-5-(methylthio)pent-1-en-3-one; 2,3-Diketo-5-methylthiopentyl-1-phosphate; 2-Hydroxy-3-keto-5-methylthiopentenyl-1-phosphate; N-Acyl-L-homoserine lactone; 5'-S-Methyl-5'-thioinosine; gamma-L-Glutamyl-L-2-aminobutyrate; Ophthalmate; S-Methyl-1-thio-D-xylulose 5-phosphate

## Modules complete in this genome
* Methionine degradation (M00035)
* Cysteine biosynthesis, homocysteine + serine => cysteine (M00338)

## Related pathways
* Glycolysis / Gluconeogenesis; Alanine, aspartate and glutamate metabolism; Glycine, serine and threonine metabolism; Valine, leucine and isoleucine biosynthesis; Glutathione metabolism; Pyruvate metabolism; Propanoate metabolism; Pantothenate and CoA biosynthesis; Terpenoid backbone biosynthesis; Sulfur metabolism
